Proline biosynthesis in Marvinbryantia formatexigens DSM 14469

Genome GCF_025148285.1 (Clostridia); 3 of 4 orthologous groups present.

- ProB, Glutamate 5-kinase (COG0263; EC 2.7.2.11): NQ534_RS19525 (WP_040782443.1, 282 aa)
- ProA, Gamma-glutamyl phosphate reductase (COG0014; EC 1.2.1.41): NQ534_RS19540 (WP_006861069.1, 416 aa)
- ProC, Pyrroline-5-carboxylate reductase (COG0345; EC 1.5.1.2): NQ534_RS12090 (WP_006860013.1, 263 aa)
Not found in this genome: OCDMu (COG2423)
